Anaplerotic Reactions in Bacillus cecembensis DSM 21993
Subsystem of EMBL GEMs Bacillus cecembensis DSM 21993, a genome-scale metabolic model of Bacillus cecembensis DSM 21993. It holds 7 reactions and 7 genes.
The model file names no subsystems; reactions are grouped by the subsystem or pathway that their identifiers have in BiGG, VMH, KEGG or MetaCyc, so a group may be only a fragment of its pathway.

1. Isocitrate lyase, EC 4.1.3.1
   Isocitrate → Glyoxylate + Succinate  (cytosol)
   Genes: WP_057985272.1

2. Malate synthase, EC 2.3.3.9
   Acetyl-CoA + Glyoxylate + H2O → Coenzyme A + H+ + L-Malate  (cytosol)
   Genes: WP_057986311.1

3. Malic enzyme (NAD), EC 1.1.1.39
   L-Malate + Nicotinamide adenine dinucleotide → CO2 + Nicotinamide adenine dinucleotide - reduced + Pyruvate  (cytosol)
   Genes: WP_057982901.1

4. Malic enzyme (NADP), EC 1.1.1.40
   L-Malate + Nicotinamide adenine dinucleotide phosphate → CO2 + Nicotinamide adenine dinucleotide phosphate - reduced + Pyruvate  (cytosol)
   Genes: WP_057982901.1

5. Inorganic diphosphatase, EC 3.6.1.1
   H2O + Diphosphate → H+ + 2 Phosphate  (cytosol)
   Genes: WP_057985631.1 or WP_057985996.1 or WP_057989290.1

6. Inorganic triphosphatase, EC 3.6.1.25
   H2O + Inorganic triphosphate → H+ + Phosphate + Diphosphate  (cytosol)
   Genes: WP_057985631.1

7. Phosphoenolpyruvate carboxykinase, EC 4.1.1.49
   ATP + Oxaloacetate → ADP + CO2 + Phosphoenolpyruvate  (cytosol)
   Genes: WP_057988999.1

Genes: WP_057985272.1, WP_057986311.1, WP_057982901.1, WP_057985631.1, WP_057985996.1, WP_057989290.1, WP_057988999.1